Longevity regulating pathway - multiple species - Carassius gibelio (silver crucian carp)
KEGG pathway cgib04213
Organism: Carassius gibelio (silver crucian carp) (Eukaryotes > Animals > Fishes > Cypriniformes)
Projected from a reference pathway through KEGG orthologs, so not all of it need apply to this organism.
Class: Organismal Systems > Aging

## Interactions and regulation (reference wiring, genes placed by orthology)
Key: -> activation, -| inhibition, => induced expression, =| repressed expression, --- binding, -+- dissociation, ..> indirect effect, -/- lost interaction, ... state change.
127953825 [INS] -> 127951307 [INSR]/128031694 [INSR]
127951307 [INSR]/128031694 [INSR] -> irs2a/127986267 [IRS2]/128019446 [IRS2]
irs2a/127986267 [IRS2]/128019446 [IRS2] -> pik3cb group (pik3cb, pik3cd, pik3r2, 127944621 [PIK3CA_B_D], 127968215 [PIK3CA_B_D], zgc:158659, 128022166 [PIK3CA_B_D], 127958869 [PIK3R1_2_3], 127959732 [PIK3R1_2_3], 127993415 [PIK3R1_2_3], 128015645 [PIK3R1_2_3], 128028794 [PIK3R1_2_3])
pik3cb group -> Phosphatidylinositol-3,4,5-trisphosphate
Phosphatidylinositol-3,4,5-trisphosphate -> akt2l group (akt2l, akt1, akt2, 127933301 [AKT], 127934477 [AKT], 127941373 [AKT], 127949632 [AKT], 127969870 [AKT], 127983655 [AKT], 128020093 [AKT], 128026318 [AKT])
akt2l group -> adcy1a group (adcy1a, adcy1b, adcy2a, adcy2b, adcy3a, adcy7, adcy8, adcy9a, 127938175 [ADCY1], 127950468 [ADCY1], 127983864 [ADCY1], 127935848 [ADCY2], 127938084 [ADCY3], 127974391 [ADCY3], 127984289 [ADCY3], 127964859 [ADCY5], 128020010 [ADCY5], 127944560 [ADCY6], 127944783 [ADCY6], 128011259 [ADCY6], 128011825 [ADCY6], 128016846 [ADCY7], 127934466 [ADCY8], 127938090 [ADCY8], 127983755 [ADCY8], si:ch211-132f19.7, 127943078 [ADCY9], 127953286 [ADCY9], 127955411 [ADCY9])
akt2l group -| foxo1b group (foxo1b, foxo1a, foxo3a, foxo3b, 128021100 [FOXO1], 128029433 [FOXO1], 127938324 [FOXO3], 127976494 [FOXO3]) (phosphorylation)
akt2l group -> mtor/128015100 [RAPTOR] (phosphorylation)
akt2l group -> prkaa2 group (prkaa2, prkab2, prkag3b, 127965886 [PRKAB], 128018453 [PRKAB], 128021336 [PRKAB]) (indirect effect)
adcy1a group -> 3',5'-Cyclic AMP
3',5'-Cyclic AMP -> prkacbb group (prkacbb, 127948750 [PKA], 127952862 [PKA], 127953664 [PKA], 127967775 [PKA], 128017857 [PKA], 128022625 [PKA], 128024411 [PKA])
prkacbb group -| foxo1b group (phosphorylation)
foxo1b group => sod2; 127947254 [katE]/128014599 [katE]
prkaa2 group -| mtor/128015100 [RAPTOR]
mtor/128015100 [RAPTOR] -> 128021143 [RPS6KB] (phosphorylation)
127956905 [IGF1] -> igf1ra group (igf1ra, 127934765 [IGF1R], 127961315 [IGF1R], 128017328 [IGF1R])
igf1ra group -> hrasa group (hrasa, kras, 127961820 [HRAS], 128013758 [HRAS], 128016609 [HRAS], 127952884 [KRAS], 127963616 [NRAS], 128018924 [NRAS])
hrasa group -> pik3cb group
127953825 [INS]/127956905 [IGF1] -> igf1ra group
igf1ra group -> pik3cb group
akt2l group -| foxo3a group (foxo3a, foxo3b, 127938324 [FOXO3], 127976494 [FOXO3]) (phosphorylation)
foxo3a group => sod2/128021187 [SOD1]; hspa1b group (hspa1b, hspa8, hsc70, cryabb, cryaba, 127947330 [HSPA1_6_8], 127948379 [HSPA1_6_8], 127948387 [HSPA1_6_8], 127952357 [HSPA1_6_8], 127952381 [HSPA1_6_8], 127952382 [HSPA1_6_8], 128018651 [HSPA1_6_8], 128021116 [HSPA1_6_8], 127994887 [CRYAB], 128029500 [CRYAB])
127970677 [SIRT1]/128025842 [SIRT1] -> foxo1b group
127935505 [HDAC1_2]/127978962 [HDAC1_2] -| 127970677 [SIRT1]/128025842 [SIRT1] (indirect effect)
127951307 [INSR]/128031694 [INSR] -> pik3cd group (pik3cb, pik3cd, 127944621 [PIK3CA_B_D], 127968215 [PIK3CA_B_D], zgc:158659, 128022166 [PIK3CA_B_D])
pik3cd group -> Phosphatidylinositol-3,4,5-trisphosphate
128021143 [RPS6KB] -| 127975833 [FOXA2]/128031486 [FOXA2]
127975833 [FOXA2]/128031486 [FOXA2] => sod2; 127947254 [katE]/128014599 [katE]
foxo3a group => sod2; 127947254 [katE]/128014599 [katE]
127970677 [SIRT1]/128025842 [SIRT1] -> foxo3a group

## Genes
127944621: phosphatidylinositol-4,5-bisphosphate 3-kinase catalytic subunit alpha/beta/delta [K00922; EC 2.7.1.153]
127968215: phosphatidylinositol-4,5-bisphosphate 3-kinase catalytic subunit alpha/beta/delta [K00922; EC 2.7.1.153]
pik3cb (127972532): phosphatidylinositol-4,5-bisphosphate 3-kinase catalytic subunit alpha/beta/delta [K00922; EC 2.7.1.153]
zgc:158659 (128011316): phosphatidylinositol 4,5-bisphosphate 3-kinase catalytic subunit alpha isoform [K00922; EC 2.7.1.153]
pik3cd (128011350): phosphatidylinositol-4,5-bisphosphate 3-kinase catalytic subunit alpha/beta/delta [K00922; EC 2.7.1.153]
128022166: phosphatidylinositol-4,5-bisphosphate 3-kinase catalytic subunit alpha/beta/delta [K00922; EC 2.7.1.153]
pik3r2 (127950792): phosphoinositide-3-kinase regulatory subunit alpha/beta/delta [K02649]
127958869: phosphoinositide-3-kinase regulatory subunit alpha/beta/delta [K02649]
127959732: phosphoinositide-3-kinase regulatory subunit alpha/beta/delta [K02649]
127993415: phosphoinositide-3-kinase regulatory subunit alpha/beta/delta [K02649]
128015645: phosphoinositide-3-kinase regulatory subunit alpha/beta/delta [K02649]
128028794: phosphoinositide-3-kinase regulatory subunit alpha/beta/delta [K02649]
hrasa (127946728): HRas proto-oncogene, GTPase a [K02833]
127961820: GTPase HRas [K02833]
128013758: GTPase HRas-like [K02833]
128016609: GTPase HRas-like [K02833]
127947330: heat shock 70 kDa protein-like [K03283]
127948379: heat shock 70 kDa protein-like [K03283]
127948387: heat shock 70 kDa protein [K03283]
127952357: heat shock 70 kDa protein-like [K03283]
127952381: heat shock 70 kDa protein-like [K03283]
127952382: heat shock 70 kDa protein-like [K03283]
hspa1b (127963744): LOW QUALITY PROTEIN: heat shock 70 kDa protein-like [K03283]
hspa8 (127966680): heat shock cognate 71 kDa protein [K03283]
hsc70 (127972703): heat shock cognate 71 kDa protein [K03283]
128018651: heat shock 70 kDa protein 1-like [K03283]
128021116: heat shock cognate 71 kDa protein-like [K03283]
clpb (127973011): LOW QUALITY PROTEIN: caseinolytic peptidase B protein homolog [K03695]
128029102: caseinolytic peptidase B protein homolog [K03695]
127947254: catalase [K03781; EC 1.11.1.6]
128014599: catalase [K03781; EC 1.11.1.6]
127948750: cAMP-dependent protein kinase catalytic subunit alpha-like [K04345; EC 2.7.11.11]
prkacbb (127951130): protein kinase, cAMP-dependent, catalytic, beta b [K04345; EC 2.7.11.11]
127952862: cAMP-dependent protein kinase catalytic subunit alpha isoform X1 [K04345; EC 2.7.11.11]
127953664: cAMP-dependent protein kinase catalytic subunit alpha-like isoform X1 [K04345; EC 2.7.11.11]
127967775: cAMP-dependent protein kinase catalytic subunit alpha-like [K04345; EC 2.7.11.11]
128017857: cAMP-dependent protein kinase catalytic subunit alpha-like [K04345; EC 2.7.11.11]
128022625: cAMP-dependent protein kinase catalytic subunit alpha-like [K04345; EC 2.7.11.11]
128024411: cAMP-dependent protein kinase catalytic subunit beta-like [K04345; EC 2.7.11.11]
127933301: RAC serine/threonine-protein kinase [K04456; EC 2.7.11.1]
127934477: RAC serine/threonine-protein kinase [K04456; EC 2.7.11.1]
127941373: RAC serine/threonine-protein kinase [K04456; EC 2.7.11.1]
127949632: RAC serine/threonine-protein kinase [K04456; EC 2.7.11.1]
akt2l (127965879): RAC serine/threonine-protein kinase [K04456; EC 2.7.11.1]
127969870: RAC serine/threonine-protein kinase [K04456; EC 2.7.11.1]
akt1 (127976560): RAC serine/threonine-protein kinase [K04456; EC 2.7.11.1]
akt2 (127977516): RAC serine/threonine-protein kinase [K04456; EC 2.7.11.1]
127983655: RAC serine/threonine-protein kinase [K04456; EC 2.7.11.1]
128020093: RAC serine/threonine-protein kinase [K04456; EC 2.7.11.1]
128026318: RAC serine/threonine-protein kinase [K04456; EC 2.7.11.1]
127953825: insulin [K04526]
127951307: insulin receptor-like [K04527; EC 2.7.10.1]
128031694: insulin receptor-like [K04527; EC 2.7.10.1]
sod2 (127983678): superoxide dismutase [Mn], mitochondrial [K04564; EC 1.15.1.1]
128021187: superoxide dismutase [Cu-Zn]-like [K04565; EC 1.15.1.1]
128021143: ribosomal protein S6 kinase beta-1-like [K04688; EC 2.7.11.1]
127934765: insulin-like growth factor 1 receptor isoform X1 [K05087; EC 2.7.10.1]
127961315: insulin-like growth factor 1 receptor isoform X1 [K05087; EC 2.7.10.1]
igf1ra (127977570): insulin-like growth factor 1a receptor isoform X1 [K05087; EC 2.7.10.1]
128017328: insulin-like growth factor 1 receptor isoform X1 [K05087; EC 2.7.10.1]
127956905: LOW QUALITY PROTEIN: insulin-like growth factor I, adult form [K05459]
127935505: probable histone deacetylase 1-B isoform X1 [K06067; EC 3.5.1.98]
127978962: probable histone deacetylase 1-B isoform X1 [K06067; EC 3.5.1.98]
irs2a (127949639): insulin receptor substrate 2a [K07187]
127986267: insulin receptor substrate 2-B-like [K07187]
128019446: insulin receptor substrate 2-like [K07187]
prkaa2 (127983907): 5'-AMP-activated protein kinase catalytic subunit alpha-2 isoform X1 [K07198; EC 2.7.11.31]
prkab2 (127939010): 5'-AMP-activated protein kinase subunit beta-2 [K07199]
127965886: 5'-AMP-activated protein kinase subunit beta-1-like [K07199]
128018453: 5'-AMP-activated protein kinase subunit beta-1-like [K07199]
128021336: 5'-AMP-activated protein kinase subunit beta-1-like [K07199]
prkag3b (127965355): 5'-AMP-activated protein kinase subunit gamma-3b isoform X1 [K07200]
foxo1b (127966435): forkhead box protein O1-B [K07201]
foxo1a (127972238): forkhead box protein O1-A isoform X1 [K07201]
128021100: forkhead box protein O1-B-like [K07201]
128029433: forkhead box protein O1-A-like [K07201]
mtor (128018181): serine/threonine-protein kinase mTOR [K07203; EC 2.7.11.1]
128015100: regulatory associated protein of mTOR [K07204]
kras (127947063): GTPase KRas isoform X1 [K07827]
127952884: GTPase HRas-like [K07827]
127963616: GTPase NRas-like [K07828]
128018924: GTPase NRas [K07828]
127975833: forkhead box protein A2-like [K08035]
128031486: forkhead box protein A2 [K08035]
127938175: adenylate cyclase 1 [K08041; EC 4.6.1.1]
adcy1a (127938196): adenylate cyclase 1 [K08041; EC 4.6.1.1]
127950468: adenylate cyclase 1 [K08041; EC 4.6.1.1]
127983864: adenylate cyclase 1 [K08041; EC 4.6.1.1]
adcy1b (128022044): adenylate cyclase 1 [K08041; EC 4.6.1.1]
127935848: adenylate cyclase 2 [K08042; EC 4.6.1.1]
adcy2a (127974531): adenylate cyclase 2 [K08042; EC 4.6.1.1]
adcy2b (127979001): adenylate cyclase 2 [K08042; EC 4.6.1.1]
127938084: adenylate cyclase 3 [K08043; EC 4.6.1.1]
127974391: adenylate cyclase 3 [K08043; EC 4.6.1.1]
127984289: adenylate cyclase 3 [K08043; EC 4.6.1.1]
adcy3a (128031089): adenylate cyclase 3 [K08043; EC 4.6.1.1]
127964859: adenylate cyclase 5 [K08045; EC 4.6.1.1]
128020010: adenylate cyclase 5 [K08045; EC 4.6.1.1]
127944560: adenylate cyclase 6 [K08046; EC 4.6.1.1]
127944783: adenylate cyclase 6 [K08046; EC 4.6.1.1]
128011259: adenylate cyclase 6 [K08046; EC 4.6.1.1]
128011825: adenylate cyclase 6 [K08046; EC 4.6.1.1]
adcy7 (127961582): adenylate cyclase 7 [K08047; EC 4.6.1.1]
128016846: adenylate cyclase 7 [K08047; EC 4.6.1.1]
127934466: adenylate cyclase 8 [K08048; EC 4.6.1.1]
127938090: adenylate cyclase 8 [K08048; EC 4.6.1.1]
adcy8 (127950475): adenylate cyclase 8 [K08048; EC 4.6.1.1]
127983755: adenylate cyclase 8 [K08048; EC 4.6.1.1]
si:ch211-132f19.7 (128031463): adenylate cyclase type 8 [K08048; EC 4.6.1.1]
127943078: adenylate cyclase 9 [K08049; EC 4.6.1.1]
127953286: adenylate cyclase 9 [K08049; EC 4.6.1.1]
127955411: adenylate cyclase 9 [K08049; EC 4.6.1.1]
adcy9a (127988423): adenylate cyclase 9 [K08049; EC 4.6.1.1]
foxo3a (127933409): forkhead box protein O3a [K09408]
127938324: forkhead box protein O3-like [K09408]
127976494: forkhead box protein O3-like [K09408]
foxo3b (127983424): forkhead box protein O3B [K09408]
cryabb (127958603): crystallin, alpha B, b [K09542]
cryaba (127973125): crystallin, alpha B, a [K09542]
127994887: alpha-crystallin B chain-like [K09542]
128029500: alpha-crystallin B chain-like [K09542]
127970677: NAD-dependent protein deacetylase sirtuin-1-like isoform X1 [K11411; EC 2.3.1.286]
128025842: NAD-dependent protein deacetylase sirtuin-1-like [K11411; EC 2.3.1.286]
